Organism: Solanum lycopersicum
Source: MapMan bin assignment (MapMan store resource 539)

NADH:cytochrome-b5 reductase (1):
LOC101262269

Shuttle hemoprotein (8):
- CB5-B (cytochrome b5)
- LOC101248404 (cytochrome b5-like)
- LOC101256120 (cytochrome b5)
- LOC101257772 (cytochrome b5)
- LOC101261457 (cytochrome b5)
- LOC101264620 (uncharacterized LOC101264620)
- Solyc03g082600
- Solyc06g053180

MapMan bin: Cell wall organisation > cutin and suberin > cuticular lipid formation > alkane-forming pathway > CER1-CER3 alkane-forming complex > electron supply module
Identifier: 21.9.1.7.1.3
Parent bin: Cell wall organisation > cutin and suberin > cuticular lipid formation > alkane-forming pathway > CER1-CER3 alkane-forming complex
Child terms with annotated genes: Cell wall organisation > cutin and suberin > cuticular lipid formation > alkane-forming pathway > CER1-CER3 alkane-forming complex > electron supply module > NADH:cytochrome-b5 reductase (CBR) (1); Cell wall organisation > cutin and suberin > cuticular lipid formation > alkane-forming pathway > CER1-CER3 alkane-forming complex > electron supply module > electron shuttle hemoprotein (Cyt-b5) (8)
